A KEGG organism pathway
Organism: Osmia lignaria (orchard mason bee) (Eukaryotes > Animals > Insects > Hymenoptera)
The steps and any description are KEGG's general ones. This genome's genes are matched to them by orthology.

Reactions:
* Riboflavin => FMN. ATP + Riboflavin <=> ADP + FMN (R00549, EC 2.7.1.26). Catalysed by riboflavin kinase: 117608731.
* FMN => FAD. ATP + FMN <=> Diphosphate + FAD (R00161, EC 2.7.7.2). Catalysed by FAD synthetase: 117605930, 117602151.
* FMN => Riboflavin. FMN + H2O <=> Riboflavin + Orthophosphate (R00548, EC 3.1.3.2). Catalysed by low molecular weight phosphotyrosine protein phosphatase: 117600392, 117600393; lysosomal acid phosphatase: 117607243, 117604585.
* Riboflavin => Reduced riboflavin. Reduced riboflavin + NADP+ <=> Riboflavin + NADPH + H+ (R05707, EC 1.5.1.30). Catalysed by biliverdin reductase / flavin reductase: 117603050.
* FAD => FADH2. FAD + NADPH + H+ <=> FADH2 + NADP+ (R09520, EC 1.5.1.30). Catalysed by biliverdin reductase / flavin reductase: 117603050.

The pathway described above: Riboflavin metabolism - Osmia lignaria (orchard mason bee)
KEGG pathway olg00740
Class: Metabolism > Metabolism of cofactors and vitamins
